MapMan bin: Multi-process regulation > TOR (Target Of Rapamycin) signalling > TOR kinase substrates > S6K-dependent protein translation regulator (MRF)
Species: Citrus clementina
Database: MapMan bin assignment (PLAZA 5.0)
Identifier: 27.10.2.2
Parent bin: Multi-process regulation > TOR (Target Of Rapamycin) signalling > TOR kinase substrates

Genes assigned to this bin (2):
- LOC18048640 (uncharacterized LOC18048640)
- LOC18041242 (programmed cell death protein 4)
